AGORA2 Neisseria lactamica ATCC 23970: Glycine, serine, alanine, and threonine metabolism
Organism: Neisseria lactamica ATCC 23970
14 reactions and 14 genes.
Reactions are grouped by the subsystem they have in other AGORA2 strains.

1. aspartate kinase, irreversible
   L-aspartate + ATP -> 4-Phospho-L-aspartate + ADP  (cytoplasm)
   Genes: NEILACOT_RS04190

2. aspartate-semialdehyde dehydrogenase, EC 1.2.1.11
   L-Aspartate 4-semialdehyde + Nicotinamide adenine dinucleotide phosphate + hydrogenphosphate <-> 4-Phospho-L-aspartate + proton + Nicotinamide adenine dinucleotide phosphate - reduced  (cytoplasm)
   Genes: NEILACOT_RS04360
   MetaNetX MNXR832

3. homoserine dehydrogenase (NADH), EC 1.1.1.3
   L-homoserine + Nicotinamide adenine dinucleotide <-> L-Aspartate 4-semialdehyde + proton + Nicotinamide adenine dinucleotide - reduced  (cytoplasm)
   Genes: NEILACOT_RS07335
   MetaNetX MNXR3044

4. homoserine dehydrogenase (NADPH), EC 1.1.1.3
   L-homoserine + Nicotinamide adenine dinucleotide phosphate <-> L-Aspartate 4-semialdehyde + proton + Nicotinamide adenine dinucleotide phosphate - reduced  (cytoplasm)
   Genes: NEILACOT_RS07335
   MetaNetX MNXR3045

5. homoserine kinase, EC 2.7.1.39
   ATP + L-homoserine -> ADP + proton + O-phosphonato-L-homoserine(2-)  (cytoplasm)
   Genes: NEILACOT_RS08475
   Rhea 13988; KEGG R01771; MetaNetX MNXR100737

6. Threonine Synthase, EC 4.2.3.1
   Water + O-phosphonato-L-homoserine(2-) -> hydrogenphosphate + L-threonine  (cytoplasm)
   Genes: NEILACOT_RS06725
   KEGG R01466; MetaNetX MNXR104846

7. L-Threonine Deaminase, EC 4.3.1.19
   L-threonine -> 2-Oxobutanoate + Ammonium  (cytoplasm)
   Genes: NEILACOT_RS01420
   KEGG R00996; MetaNetX MNXR104714

8. 3-Phospho-D-glycerateNAD+ 2-oxidoreductase, EC 1.1.1.95
   3-Phospho-D-glycerate + Nicotinamide adenine dinucleotide <-> 3-phosphonatooxypyruvate(3-) + proton + Nicotinamide adenine dinucleotide - reduced  (cytoplasm)
   MetaNetX MNXR4184

9. Phosphoserine Transaminase, EC 2.6.1.52
   3-phosphonatooxypyruvate(3-) + L-glutamate -> 2-Oxoglutarate + O-Phospho-L-serine  (cytoplasm)
   Genes: NEILACOT_RS04945
   Rhea 14332; KEGG R04173; MetaNetX MNXR103225

10. Phosphoserine Phosphatase (L-Serine), EC 3.1.3.3
   Water + O-Phospho-L-serine -> hydrogenphosphate + L-serine  (cytoplasm)
   Genes: NEILACOT_RS07365 or NEILACOT_RS01730
   Rhea 21211; KEGG R00582; MetaNetX MNXR103260

11. Glycine Hydroxymethyltransferase, Reversible, EC 2.1.2.1
   L-serine + 5,6,7,8-Tetrahydrofolate <-> Glycine + Water + 5,10-Methylenetetrahydrofolate  (cytoplasm)
   Genes: NEILACOT_RS01840
   Rhea 15484; KEGG R00945; MetaNetX MNXR100142

12. glycine-cleavage complex, EC 1.4.4.2
   Glycine + proton + Lipoylprotein -> S-Aminomethyldihydrolipoylprotein + Carbon dioxide  (cytoplasm)
   Genes: NEILACOT_RS00110
   MetaNetX MNXR55549

13. glycine cleavage complex, EC 2.1.2.10
   S-Aminomethyldihydrolipoylprotein + 5,6,7,8-Tetrahydrofolate -> Dihydrolipolprotein + 5,10-Methylenetetrahydrofolate + Ammonium  (cytoplasm)
   Genes: NEILACOT_RS05740 and NEILACOT_RS05745
   MetaNetX MNXR82977

14. glycine-cleavage complex, EC 1.8.1.4
   Dihydrolipolprotein + Nicotinamide adenine dinucleotide -> proton + Lipoylprotein + Nicotinamide adenine dinucleotide - reduced  (cytoplasm)
   Genes: NEILACOT_RS06205 or (NEILACOT_RS00110 and NEILACOT_RS05745) or (unknown gene and NEILACOT_RS05745 and unknown gene)
   MetaNetX MNXR2572

Genes: NEILACOT_RS04360, NEILACOT_RS04190, NEILACOT_RS00110, NEILACOT_RS05740, NEILACOT_RS05745, NEILACOT_RS06205, NEILACOT_RS01840, NEILACOT_RS07335, NEILACOT_RS08475, NEILACOT_RS04945, NEILACOT_RS07365, NEILACOT_RS01730, NEILACOT_RS01420, NEILACOT_RS06725